A KEGG organism pathway
Organism: Klebsiella planticola (Prokaryotes > Bacteria > Enterobacteria > Klebsiella)
Projected from a reference pathway through KEGG orthologs, so not all of it need apply to this organism.

## Reactions
  UDP-N-acetyl-alpha-D-glucosamine => UDP-N-acetyl-3-(1-carboxyvinyl)-D-glucosamine. Phosphoenolpyruvate + UDP-N-acetyl-alpha-D-glucosamine <=> UDP-N-acetyl-3-(1-carboxyvinyl)-D-glucosamine + Orthophosphate (R00660, EC 2.5.1.7). Catalysed by UDP-N-acetylglucosamine 1-carboxyvinyltransferase: B1209_02660.
  UDP-N-acetyl-3-(1-carboxyvinyl)-D-glucosamine => UDP-N-acetylmuramate. UDP-N-acetylmuramate + NAD+ <=> UDP-N-acetyl-3-(1-carboxyvinyl)-D-glucosamine + NADH + H+ (R03191, EC 1.3.1.98). Catalysed by UDP-N-acetylmuramate dehydrogenase: B1209_25790.
  UDP-N-acetylmuramate => UDP-N-acetylmuramoyl-L-alanine. ATP + UDP-N-acetylmuramate + L-Alanine <=> ADP + Orthophosphate + UDP-N-acetylmuramoyl-L-alanine (R03193, EC 6.3.2.8). Catalysed by UDP-N-acetylmuramate--alanine ligase: B1209_22705.
  UDP-N-acetylmuramoyl-L-alanine => UDP-N-acetylmuramoyl-L-alanyl-D-glutamate. ATP + UDP-N-acetylmuramoyl-L-alanine + D-Glutamate <=> ADP + Orthophosphate + UDP-N-acetylmuramoyl-L-alanyl-D-glutamate (R02783, EC 6.3.2.9). Catalysed by UDP-N-acetylmuramoylalanine--D-glutamate ligase: B1209_22720.
  UDP-N-acetylmuramoyl-L-alanyl-gamma-D-glutamyl-L-lysine + D-Alanyl-D-alanine => UDPMurNAc(oyl-L-Ala-D-gamma-Glu-L-Lys-D-Ala-D-Ala). ATP + UDP-N-acetylmuramoyl-L-alanyl-gamma-D-glutamyl-L-lysine + D-Alanyl-D-alanine <=> ADP + Orthophosphate + UDPMurNAc(oyl-L-Ala-D-gamma-Glu-L-Lys-D-Ala-D-Ala) (R04573, EC 6.3.2.10). Catalysed by UDP-N-acetylmuramoyl-tripeptide--D-alanyl-D-alanine ligase: B1209_22730.
  UDPMurNAc(oyl-L-Ala-D-gamma-Glu-L-Lys-D-Ala-D-Ala) + di-trans,poly-cis-Undecaprenyl phosphate => MurAc(oyl-L-Ala-D-gamma-Glu-L-Lys-D-Ala-D-Ala)-diphospho-undecaprenol. UDPMurNAc(oyl-L-Ala-D-gamma-Glu-L-Lys-D-Ala-D-Ala) + di-trans,poly-cis-Undecaprenyl phosphate <=> UMP + MurAc(oyl-L-Ala-D-gamma-Glu-L-Lys-D-Ala-D-Ala)-diphospho-undecaprenol (R05629, EC 2.7.8.13). Catalysed by phospho-N-acetylmuramoyl-pentapeptide-transferase: B1209_22725.
  MurAc(oyl-L-Ala-D-gamma-Glu-L-Lys-D-Ala-D-Ala)-diphospho-undecaprenol => Undecaprenyl-diphospho-N-acetylmuramoyl-(N-acetylglucosamine)-L-alanyl-gamma-D-glutamyl-L-lysyl-D-alanyl-D-alanine. MurAc(oyl-L-Ala-D-gamma-Glu-L-Lys-D-Ala-D-Ala)-diphospho-undecaprenol + UDP-N-acetyl-alpha-D-glucosamine <=> Undecaprenyl-diphospho-N-acetylmuramoyl-(N-acetylglucosamine)-L-alanyl-gamma-D-glutamyl-L-lysyl-D-alanyl-D-alanine + UDP (R05662, EC 2.4.1.227). Catalysed by UDP-N-acetylglucosamine--N-acetylmuramyl-(pentapeptide) pyrophosphoryl-undecaprenol N-acetylglucosamine transferase: B1209_22710.
  UDP-N-acetylmuramoyl-L-alanyl-D-glutamate => UDP-N-acetylmuramoyl-L-alanyl-gamma-D-glutamyl-meso-2,6-diaminopimelate. ATP + UDP-N-acetylmuramoyl-L-alanyl-D-glutamate + meso-2,6-Diaminoheptanedioate <=> ADP + Orthophosphate + UDP-N-acetylmuramoyl-L-alanyl-gamma-D-glutamyl-meso-2,6-diaminopimelate (R02788, EC 6.3.2.13). Catalysed by UDP-N-acetylmuramoyl-L-alanyl-D-glutamate--2,6-diaminopimelate ligase: B1209_22735.
  UDP-N-acetylmuramoyl-L-alanyl-gamma-D-glutamyl-meso-2,6-diaminopimelate + D-Alanyl-D-alanine => UDP-N-acetylmuramoyl-L-alanyl-D-glutamyl-6-carboxy-L-lysyl-D-alanyl-D-alanine. ATP + UDP-N-acetylmuramoyl-L-alanyl-gamma-D-glutamyl-meso-2,6-diaminopimelate + D-Alanyl-D-alanine <=> ADP + Orthophosphate + UDP-N-acetylmuramoyl-L-alanyl-D-glutamyl-6-carboxy-L-lysyl-D-alanyl-D-alanine (R04617, EC 6.3.2.10). Catalysed by UDP-N-acetylmuramoyl-tripeptide--D-alanyl-D-alanine ligase: B1209_22730.
  UDP-N-acetylmuramoyl-L-alanyl-D-glutamyl-6-carboxy-L-lysyl-D-alanyl-D-alanine + di-trans,poly-cis-Undecaprenyl phosphate => Undecaprenyl-diphospho-N-acetylmuramoyl-L-alanyl-D-glutamyl-meso-2,6-diaminopimeloyl-D-alanyl-D-alanine. UDP-N-acetylmuramoyl-L-alanyl-D-glutamyl-6-carboxy-L-lysyl-D-alanyl-D-alanine + di-trans,poly-cis-Undecaprenyl phosphate <=> UMP + Undecaprenyl-diphospho-N-acetylmuramoyl-L-alanyl-D-glutamyl-meso-2,6-diaminopimeloyl-D-alanyl-D-alanine (R05630, EC 2.7.8.13). Catalysed by phospho-N-acetylmuramoyl-pentapeptide-transferase: B1209_22725.
  Undecaprenyl-diphospho-N-acetylmuramoyl-L-alanyl-D-glutamyl-meso-2,6-diaminopimeloyl-D-alanyl-D-alanine => Undecaprenyl-diphospho-N-acetylmuramoyl-(N-acetylglucosamine)-L-alanyl-D-glutamyl-meso-2,6-diaminopimeloyl-D-alanyl-D-alanine. Undecaprenyl-diphospho-N-acetylmuramoyl-L-alanyl-D-glutamyl-meso-2,6-diaminopimeloyl-D-alanyl-D-alanine + UDP-N-acetyl-alpha-D-glucosamine <=> Undecaprenyl-diphospho-N-acetylmuramoyl-(N-acetylglucosamine)-L-alanyl-D-glutamyl-meso-2,6-diaminopimeloyl-D-alanyl-D-alanine + UDP (R05032, EC 2.4.1.227). Catalysed by UDP-N-acetylglucosamine--N-acetylmuramyl-(pentapeptide) pyrophosphoryl-undecaprenol N-acetylglucosamine transferase: B1209_22710.
  UDP-N-acetyl-3-(1-carboxyvinyl)-D-glucosamine => UDP-N-acetylmuramate. UDP-N-acetylmuramate + NADP+ <=> UDP-N-acetyl-3-(1-carboxyvinyl)-D-glucosamine + NADPH + H+ (R03192, EC 1.3.1.98). Catalysed by UDP-N-acetylmuramate dehydrogenase: B1209_25790.
  D-Alanine <=> D-Alanyl-D-alanine. ATP + 2 D-Alanine <=> ADP + Orthophosphate + D-Alanyl-D-alanine (R01150, EC 6.3.2.4). Catalysed by D-alanine-D-alanine ligase: B1209_21575, ddl (B1209_22700).
  trans,trans-Farnesyl diphosphate => di-trans,poly-cis-Undecaprenyl diphosphate. trans,trans-Farnesyl diphosphate + 8 Isopentenyl diphosphate <=> di-trans,poly-cis-Undecaprenyl diphosphate + 8 Diphosphate (R06447, EC 2.5.1.31). Catalysed by undecaprenyl diphosphate synthase: B1209_22195.
  di-trans,poly-cis-Undecaprenyl diphosphate => di-trans,poly-cis-Undecaprenyl phosphate. di-trans,poly-cis-Undecaprenyl diphosphate + H2O <=> di-trans,poly-cis-Undecaprenyl phosphate + Orthophosphate (R05627, EC 3.6.1.27). Catalysed by undecaprenyl-diphosphatase: B1209_03285; undecaprenyl-diphosphatase: B1209_05640, B1209_18385.

## Other genes on the map
  B1209_02570: monofunctional biosynthetic peptidoglycan transglycosylase [K03814; EC 2.4.99.28]
  B1209_01820: carboxypeptidase/penicillin-binding protein 1A [K05366; EC 2.4.99.28, 3.4.16.4]
  B1209_06325: penicillin-binding protein 1C [K05367; EC 2.4.99.28]
  B1209_22715: cell division protein FtsW [K03588; EC 2.4.99.28]
  B1209_19435: rod shape-determining protein RodA [K05837; EC 2.4.99.28]
  B1209_13570: penicillin-binding protein 2 [K05515; EC 3.4.16.4]
  B1209_19430: penicillin-binding protein 2 [K05515; EC 3.4.16.4]
  B1209_09535: peptidoglycan synthase [K03587; EC 3.4.16.4]
  B1209_22740: peptidoglycan glycosyltransferase FtsI [K03587; EC 3.4.16.4]
  B1209_08480: serine-type D-Ala-D-Ala carboxypeptidase [K07258; EC 3.4.16.4]
  B1209_18395: serine-type D-Ala-D-Ala carboxypeptidase [K07258; EC 3.4.16.4]
  B1209_19445: serine-type D-Ala-D-Ala carboxypeptidase [K07258; EC 3.4.16.4]
  B1209_02695: serine-type D-Ala-D-Ala carboxypeptidase [K07259; EC 3.4.16.4, 3.4.21.-]

## Compounds on the reference map, across all species
UDP-N-acetyl-alpha-D-glucosamine; D-Alanine; trans,trans-Farnesyl diphosphate; UDP-N-acetylmuramoyl-L-alanyl-D-glutamate; D-Alanyl-D-alanine; UDP-N-acetylmuramate; UDP-N-acetylmuramoyl-L-alanine; di-trans,poly-cis-Undecaprenyl diphosphate; UDP-N-acetyl-3-(1-carboxyvinyl)-D-glucosamine; UDPMurNAc(oyl-L-Ala-D-gamma-Glu-L-Lys-D-Ala-D-Ala); MurAc(oyl-L-Ala-D-gamma-Glu-L-Lys-D-Ala-D-Ala)-diphospho-undecaprenol; UDP-N-acetylmuramoyl-L-alanyl-gamma-D-glutamyl-meso-2,6-diaminopimelate; UDP-N-acetylmuramoyl-L-alanyl-D-glutamyl-6-carboxy-L-lysyl-D-alanyl-D-alanine; UDP-N-acetylmuramoyl-L-alanyl-gamma-D-glutamyl-L-lysine; Undecaprenyl-diphospho-N-acetylmuramoyl-(N-acetylglucosamine)-L-alanyl-gamma-D-glutamyl-L-lysyl-D-alanyl-D-alanine; Undecaprenyl-diphospho-N-acetylmuramoyl-(N-acetylglucosamine)-L-alanyl-D-isoglutaminyl-L-lysyl-D-alanyl-D-alanine; Undecaprenyl-diphospho-N-acetylmuramoyl-(N-acetylglucosamine)-L-alanyl-D-isoglutaminyl-L-lysyl-(glycyl)5-D-alanyl-D-alanine; Crosslinked peptidoglycan; Undecaprenyl-diphospho-N-acetylmuramoyl-L-alanyl-D-glutamyl-meso-2,6-diaminopimeloyl-D-alanyl-D-alanine; Undecaprenyl-diphospho-N-acetylmuramoyl-(N-acetylglucosamine)-L-alanyl-D-glutamyl-meso-2,6-diaminopimeloyl-D-alanyl-D-alanine; Undecaprenyl-diphospho-N-acetylmuramoyl-(N-acetylglucosamine)-L-alanyl-D-isoglutaminyl-L-lysyl-(glycyl)-D-alanyl-D-alanine; Undecaprenyl-diphospho-N-acetylmuramoyl-(N-acetylglucosamine)-L-alanyl-D-isoglutaminyl-L-lysyl-(glycyl)3-D-alanyl-D-alanine; Undecaprenyl-diphospho-N-acetylmuramoyl-(N-acetylglucosamine)-L-alanyl-gamma-D-glutamyl-L-lysyl-(L-alanyl-L-alanyl)-D-alanyl-D-alanine; Undecaprenyl-diphospho-N-acetylmuramoyl-(N-acetylglucosamine)-L-alanyl-gamma-D-glutamyl-L-lysyl-(L-alanyl)-D-alanyl-D-alanine; di-trans,poly-cis-Undecaprenyl phosphate; di-trans,poly-cis-Undecaprenol; UDP-N-acetyl-alpha-D-muramoyl-L-alanyl-L-glutamate

Name of this pathway: Peptidoglycan biosynthesis - Klebsiella planticola
KEGG pathway rpln00550
Class: Metabolism > Glycan biosynthesis and metabolism

Peptidoglycan is a macromolecule made of long aminosugar strands cross-linked by short peptides. It forms the cell wall in bacteria surrounding the cytoplasmic membrane. The glycan strands are typically comprised of repeating N-acetylglucosamine (GlcNAc) and N-acetylmuramic acid (MurNAc) disaccharides. Each MurNAc is linked to a peptide of three to five amino acid residues. Disaccharide subunits are first assembled on the cytoplasmic side of the bacterial membrane on a polyisoprenoid anchor (lipid I and II). Polymerization of disaccharide subunits by transglycosylases and cross-linking of glycan strands by transpeptidases occur on the other side of the membrane. Bacterial cell wall biosynthesis inhibitors form a major class of antibiotics.

## Related pathways
  D-Amino acid metabolism; Amino sugar and nucleotide sugar metabolism; Terpenoid backbone biosynthesis
